Pathway: Biosynthesis of unsaturated fatty acids - Comamonas terrigena
KEGG pathway ctez01040
Organism: Comamonas terrigena (Prokaryotes > Bacteria > Betaproteobacteria > Comamonas)
Genes are placed on KEGG's reference pathway by orthology. The organism may not use every step.
Only part of this genome's gene assignments is listed here.
Class: Metabolism > Lipid metabolism

[Reactions]
  Palmitoyl-CoA => Hexadecanoic acid. Palmitoyl-CoA + H2O <=> CoA + Hexadecanoic acid (R01274, EC 3.1.2.2, 3.1.2.-). Catalysed by acyl-CoA thioesterase I: tesA (CT3_22020); acyl-CoA thioesterase: CT3_36310.
